Organism: Bos taurus

Ligands in cell-cell communication lists:
CXCL2: listed by ConnectomeDB2025; inferred from the human pair; PMID 1379593, 8137938, 9373270, 23904157, 9260277
CXCL5: listed by ConnectomeDB2025; inferred from the human pair; PMID 9692902, 10593335, 17197447
CXCL8 (Interleukin-8): listed by ConnectomeDB2025; inferred from the human pair; PMID 10188995, 1379593, 15282370, 17197447, 1840701, 8137938, 8940121
PPBP: listed by ConnectomeDB2025; inferred from the human pair; PMID 8137938, 9373270

Receptor: CXCR1